Menaquinone biosynthesis in Balaeniceps rex

Class: Quinol/quinone metabolism. Proteins placed by automatic annotation (unreviewed entries).

Member: 4-hydroxybenzoate polyprenyltransferase (EC 2.5.1.39). Genes: Ubiad1 (BALREX_R05947, A0A7L2UYX7)
  menadiol + (2E,6E,10E)-geranylgeranyl diphosphate = menaquinol-4 + diphosphate [RHEA:74083]
  all-trans-decaprenyl diphosphate + 4-hydroxybenzoate = 4-hydroxy-3-(all-trans-decaprenyl)benzoate + diphosphate [RHEA:44564]
